DNA replication in Pedobacter westerhofensis

Class: Genetic information processing. Proteins placed by automatic annotation (unreviewed entries).

Member: ribonucleoside-diphosphate reductase (EC 1.17.4.1). Genes: SAMN06265348_104260 (A0A521CWK3), SAMN06265348_104261 (A0A521CYT3), SAMN06265348_105191 (A0A521DBN4), SAMN06265348_105190 (A0A521DDG7)
  a 2'-deoxyribonucleoside 5'-diphosphate + [thioredoxin]-disulfide + H2O = a ribonucleoside 5'-diphosphate + [thioredoxin]-dithiol [RHEA:23252]
